Prostaglandin and leukotriene metabolism in senescence
Organism: Mus musculus. WikiPathways WP5122.
This pathway was inferred from Homo sapiens pathway WP5122.gpml (WP5122_r139949) with a 92.0% conversion rate.
Classified as: leukotriene metabolic pathway; cellular senescence pathway; aging pathway; prostaglandin metabolic pathway

Prostaglandins are active lipid molecules that are shown to have a great impact on cellular senescence (Wiley et al., 2021). Prostaglandins are derived from arachidonic acid, which is cleaved by the enzyme cytosolic phospholipase A2 (cPLA2) from the membrane phospholipids (Yang et al., 2011). 

The cyclooxygenase 2 (COX-2)-prostaglandin E2 (PGE2) pathway takes part in the induction, as well as the maintenance of senescence. COX-2 is the inducing enzyme which causes the conversion of AA into PGH2 and PGG2, which are then readily converted into PGF2⍺, PGD2, PGE2, PGI2, and TxA2 through prostaglandin synthases (Cormenier et al., 2017; Martien et al., 2013). The produced active prostaglandins can then act on intracellular receptors and trigger a downward signalling cascade, leading to the stimulation or inhibition of cAMP or the stimulation of Ca²⁺. The cAMP-dependent pathway leads to the stimulation of the insulin-like growth factor binding protein 5 (IGFBP5) production, which then also activates p53. P53 activation reinforces senescence by stimulating the expression of COX mRNA, thus creating a positive feedback loop (Yang et al., 2011).

Two important active prostaglandins, namely dihomo-15d-PGJ2 and 15d-PGJ2 are highly elevated in senescent cells and induce COX-1 and 2, PTGES and PTGDS production through the activation of RAS and subsequently p53, reinforcing the positive feedback loop. Dihomo-15d-PGJ2 is the most highly elevated senescence-associated prostaglandin and is produced by the elongation of arachidonic acid into adrenic acid, which is then enzymatically converted to yield the prostaglandin. 15d-PGJ2 on the other hand is produced through the dehydration of the active prostaglandin PGD2. In addition, RAS stimulates the secretion of SASP factors, which can consequently affect surrounding cells (Wiley et al., 2021).

Leukotrienes play an important role in the pathogenesis of inflammation. Just like prostaglandins, leukotrienes are synthesized from arachidonic acid that was cleaved from the membrane phospholipids (Wiley et al., 2019). ALOX12, ALOX15, ALOX5AP, LTC4S, LTA4H, ALOX15B and ALOX5, which are enzymes that conversion of arachidonic acid to either leukotriene A4 (LT4A) or Arachidonic acid 5-hydroperoxide (5-HPETE), are upregulated in senescence (Wiley et al., 2019; Häfner et al., 2019). The produced LTA4 can be converted into LTB4 or LTC4. LTC4 can then be consecutively cleaved into LTD4 and LTE4 (Suryadevara et al., 2020). All the mentioned leukotrienes are increased in cellular senescence and are thought to be part of the SASP (Lin & Xu, 2020).

LTD4 is of particular importance in cellular senescence due to its increased interaction with the cysteinyl leukotriene receptor 1 (CysLT1R) (Wei et al., 2018; Song et al., 2019). This interaction has various consequences, such as the release of intracellular Ca²⁺, an increase of p21 and it also inhibits sirtuin 1 (SIRT1). SIRT1 regulates the cell cycle by inhibiting the phosphorylation of p53 and the release of various cytokines (Wei et al., 2018).  Therefore, it increases the release of pro-inflammatory cytokines and induce cellular senescence via the activation of p53 (Song et al., 2019).

ALOX5 contributes to an increase in reactive oxygen species (ROS) (Catalano et al., 2005; Menna et al., 2010). These ROS are thought to activate p53 which binds to ALOX5 and further increases its action (Häfner et al., 2019). Moreover, ALOX5 uses Ca²⁺ as a cofactor and its increased intracellular concentration further promotes ALOX5's action (Menna et al., 2010). LTB4 is also stimulates the production of ROS. ALOX5 then stimulates the phosphorylation of p53 and activates p21 (Menna et al., 2010; Catalano et al., 2005). This then causes the dephosphorylation of the retinoblastoma protein (RB1). As a consequence, senescence is induced (Catalano et al., 2005).

How the pathway is wired:
- Stress stimulates [Senescence] (PMID 31687975)
- [Senescence] stimulates Mapk11 (PMID 31687975)
- [Senescence] stimulates (Alox5ap, LTC4S, Lta4h, Alox8, Alox15, Alox12) (PMID 31687975)
- Membrane phospholipids cleaves Arachidonic acid (catalysed by Pla2g4a {P}; PMID 31687975)
- Arachidonic acid -> Adrenic acid (PMID 33811820)
- Arachidonic acid => (5-HPETE, LTA4) (catalysed by Alox5, (Alox5ap, LTC4S, Lta4h, Alox8, Alox15, Alox12); PMID 31687975, 15616590)
- Arachidonic acid => (PGH2, PGG2) (catalysed by (Ptges, Ptgds, Ptgs1, Ptgs2); PMID 28803844, 33811820)
- Adrenic acid -> dihomo-15d-PGJ2 (PMID 33811820)
- dihomo-15d-PGJ2 stimulates (Hras, Kras, Nras) (PMID 33811820)
- (Hras, Kras, Nras) stimulates Trp53 {?}
- (Hras, Kras, Nras) stimulates [Senescence associated secretory phenotype] (PMID 33811820)
- Trp53 {?} -> (Ptges, Ptgds, Ptgs1, Ptgs2) (PMID 33811820)
- (Ptges, Ptgds, Ptgs1, Ptgs2) stimulates dihomo-15d-PGJ2 (PMID 33811820)
- (PGH2, PGG2) => (PGI2, PGE2, TXA2, PGD2, PGF2a) (catalysed by (Ptgds, Ptges, Ptgis, Tbxas1, Prxl2b); PMID 28803844)
- Pla2g4a => Pla2g4a {P} (stimulated by Mapk11; PMID 31687975)
- LTA4 => LTB4 (PMID 32549377)
- LTA4 => LTC4 (PMID 32549377)
- LTA4 stimulates [Senescence associated secretory phenotype] (PMID 33324646)
- LTB4 stimulates ROS (PMID 15616590)
- LTB4 stimulates [Senescence associated secretory phenotype] (PMID 33324646)
- ROS stimulates Trp53 {P} (PMID 30930090)
- Trp53 {P} stimulates [Senescence] (PMID 29587204)
- Trp53 {P} binds Alox5 (PMID 30930090)
- Trp53 {P} stimulates Cdkn1a (PMID 29587204, 15616590)
- Alox5 stimulates ROS (PMID 15616590)
- Alox5 stimulates Cdkn1a (PMID 20388082, 29587204)
- LTC4 stimulates [Senescence associated secretory phenotype] (PMID 33324646)
- LTC4 cleaves LTD4 (PMID 32549377)
- LTD4 binds Cysltr1 (PMID 29587204)
- LTD4 stimulates [Senescence associated secretory phenotype] (PMID 33324646)
- LTD4 cleaves LTE4 (PMID 32549377)
- Cysltr1 stimulates Ca²⁺ (PMID 29587204)
- Cysltr1 -| Sirt1 (PMID 29587204)
- Cysltr1 stimulates Cdkn1a (PMID 29587204)
- Ca²⁺ stimulates Alox5 (PMID 20388082)
- LTE4 stimulates [Senescence associated secretory phenotype] (PMID 33324646)
- Trp53 => Trp53 {P} (inhibited by Sirt1; stimulated by Alox5; PMID 20388082, 15616590, 29587204)
- Rb1 {P} => Rb1 (stimulated by Cdkn1a; PMID 15616590)
- Rb1 stimulates [Senescence] (PMID 15616590)
- PGD2 -> 15d-PGJ2 (PMID 33811820)
- 15d-PGJ2 stimulates (Hras, Kras, Nras) (PMID 33811820)
- 15d-PGJ2 -> (Ptges, Ptgds, Ptgs1, Ptgs2) (PMID 33811820)
- PGE2 stimulates (Ptger2, Ptger1, Ptger3, Ptger4) (PMID 28803844)
- Ptger2 stimulates Gnas (PMID 28803844)
- Gnas stimulates Adcy3 (PMID 28803844)
- Adcy3 stimulates cAMP (PMID 28803844)
- cAMP stimulates Igfbp5 (PMID 21191810)
- Igfbp5 stimulates Trp53 {?} (PMID 21191810)
- Ptger4 stimulates Gnas (PMID 28803844)
- Ptger3 stimulates Gnai1 (PMID 28803844)
- Gnai1 -| Adcy3 (PMID 28803844)
- Adcy3 -| cAMP (PMID 28803844)
- Ptger1 stimulates GNAQ (PMID 28803844)
- GNAQ stimulates PLC (PMID 28803844)
- PLC stimulates Ca²⁺ (PMID 28803844)

Members (33): Ptges, Adcy3, Pla2g4a, Gnas, Igfbp5, Ptger2, Ptgds, Ptgs1, Mapk11, Ptgs2, Ptgis, Tbxas1, Prxl2b, Ptger1, Ptger3, Ptger4, Gnai1, Gnaq, Alox5ap, Alox5, Ltc4s, Lta4h, Alox8, Cdkn1a, Trp53, Rb1, Alox15, Sirt1, Alox12, Cysltr1, Hras, Kras, Nras

Compounds: PGH2, dihomo-15d-PGJ2, ROS, PGI2, PGE2, TXA2, PGG2, Adrenic acid, Arachidonic acid, Membrane phospholipids, PGD2, cAMP, 15d-PGJ2, PGF2a, Ca²⁺, LTB4, 5-HPETE, LTD4, LTA4, LTE4, LTC4

Linked pathways: Senescence; Senescence associated secretory phenotype
Diagram labels: RAS; Extracellular
Notes on components:
- Adcy3: "Adenylate cyclase" originally
- Pla2g4a: "Cytosolic phospholipase A2" originally
- Gnas: "Gs" originally
- Pla2g4a {P}: "Cytosolic phospholipase A2" originally
- Ptger2: "EP2 (extracellular)" originally
- Ptgs1: "COX-1" originally
- Mapk11: "p38 MAPK" originally
- Ptgs2: "COX-2" originally
- Ptgds: "PGD synthase" originally
- Ptgis: "PGI synthase" originally
- Tbxas1: "TxA synthase" originally
- Prxl2b: "PGF synthase" originally
- Ptger1: "EP1 (extracellular)" originally
- Ptger3: "EP3 (extracellular)" originally
- Ptger4: "EP4 (extracellular)" originally
- Gnai1: "Gi" originally
- GNAQ: "Gq" originally
- Cdkn1a: "p21" originally
References:
- Yang HH et al. (2011) Involvement of IGF binding protein 5 in prostaglandin E(2)-induced cellular senescence in human fibroblasts. Biogerontology. PMID 21191810
- Catalano A et al. (2005) 5-Lipoxygenase regulates senescence-like growth arrest by promoting ROS-dependent p53 activation. EMBO J. PMID 15616590
- Menna C et al. (2010) Lipoxygenase inhibitors for cancer prevention: promises and risks. Curr Pharm Des. PMID 20388082
- Wiley CD et al. (2019) Secretion of leukotrienes by senescent lung fibroblasts promotes pulmonary fibrosis. JCI Insight. PMID 31687975
- Cormenier J et al. (2018) The ATF6α arm of the Unfolded Protein Response mediates replicative senescence in human fibroblasts through a COX2/prostaglandin E2intracrine pathway. Mech Ageing Dev. PMID 28803844
- Häfner AK et al. (2019) Beyond leukotriene formation-The noncanonical functions of 5-lipoxygenase. Prostaglandins Other Lipid Mediat. PMID 30930090
- Lin Y et al. (2020) Fibroblast Senescence in Idiopathic Pulmonary Fibrosis. Front Cell Dev Biol. PMID 33324646
- Wei J et al. (2018) Leukotriene D4 induces cellular senescence in osteoblasts. Int Immunopharmacol. PMID 29587204
- Wiley CD et al. (2021) Oxylipin biosynthesis reinforces cellular senescence and allows detection of senolysis. Cell Metab. PMID 33811820
- Suryadevara V et al. (2020) Lipid Mediators Regulate Pulmonary Fibrosis: Potential Mechanisms and Signaling Pathways. Int J Mol Sci. PMID 32549377